(R)-pantothenate biosynthesis in Tissierella praeacuta DSM 18095

Class: Cofactor biosynthesis. Proteins placed by automatic annotation (unreviewed entries).

Sub-pathway: (R)-pantoate from 3-methyl-2-oxobutanoate
Step 1 of 2: 3-methyl-2-oxobutanoate hydroxymethyltransferase (EC 2.1.2.11). Genes: panB (SAMN02745784_02124, A0A1M4X624)
  (6R)-5,10-methylene-5,6,7,8-tetrahydrofolate + 3-methyl-2-oxobutanoate + H2O = 2-dehydropantoate + (6S)-5,6,7,8-tetrahydrofolate [RHEA:11824]
Step 2 of 2: 2-dehydropantoate 2-reductase (EC 1.1.1.169). Genes: SAMN02745784_02125 (A0A1M4X567)
  (R)-pantoate + NADP(+) = 2-dehydropantoate + NADPH + H(+) [RHEA:16233]
